Hippo signaling pathway - fly - Drosophila persimilis
KEGG pathway dpe04391
Organism: Drosophila persimilis (Eukaryotes > Animals > Insects > Diptera)
Projected from a reference pathway through KEGG orthologs, so not all of it need apply to this organism.
Class: Environmental Information Processing > Signal transduction

Interactions and regulation (reference wiring, genes placed by orthology):
  Key: -> activation, -| inhibition, => induced expression, =| repressed expression, --- binding, -+- dissociation, ..> indirect effect, -/- lost interaction, ... state change.
  fj -| ds
  ds --- ft
  ft -| dachs (indirect effect)
  ft -> ex
  dachs -| wts
  wts -| yki (phosphorylation)
  ex --- Mer
  ex -> hpo
  Mer --- kibra
  Mer -> sav
  kibra -> sav
  hpo -> wts; mats (phosphorylation)
  ed/fred --- ed/fred
  ed/fred --- 6599243 [ACTB_G1]/6592910 [ACTB_G1]
  6599243 [ACTB_G1]/6592910 [ACTB_G1] -| wts (indirect effect)
  dco -> ft (phosphorylation)
  lft -> ft
  l(2)gl -| aPKC
  aPKC -> Rassf (indirect effect)
  Rassf -| hpo
  egr -> wgn
  wgn -> bsk (indirect effect)
  bsk -| wts (indirect effect)
  Gug --- ft
  app -> dachs (indirect effect)
  fj -> ft
  p53 -> hpo
  the complex of yki + scalloped => dia; 6603382 [CCNE]; Myc; ex; kibra; fj; crb; dally; wg; 6601759 [UPD]/6601785 [UPD]/6601760 [UPD]; vn; 6596096 [KRN]
  crb --- crb
  crb -> ex
  jub -| sav; wts
  l(2)gl -| yki (indirect effect)
  the complex of tsh + yki => Myc

Genes:
  lft (6588973): protein limb expression 1 homolog isoform X1 [K16673]
  fj (6592864): extracellular serine/threonine protein kinase four-jointed [K16674]
  ds (6595453): protein dachsous [K16507]
  ft (6595592): cadherin-related tumor suppressor [K16669]
  dco (6595218): discs overgrown protein kinase [K08960; EC 2.7.11.1]
  Gug (6601410): arginine-glutamic acid dipeptide repeats protein [K05628]
  app (6596077): palmitoyltransferase app [K16675; EC 2.3.1.225]
  6602546: uncharacterized protein LOC6602546 isoform X1 [K16676]
  dachs (6593974): myosin-G heavy chain isoform X1 [K16677]
  l(2)gl (6595575): protein lethal(2) giant larvae [K06094]
  aPKC (6590481): atypical protein kinase C isoform X1 [K06069; EC 2.7.11.13]
  Rassf (6595151): dentin sialophosphoprotein [K09851]
  mts (6589526): serine/threonine-protein phosphatase PP2A [K04382; EC 3.1.3.16]
  Pp2A-29B (6589072): serine/threonine-protein phosphatase PP2A 65 kDa regulatory subunit isoform X2 [K03456]
  tws (6588372): protein phosphatase PP2A 55 kDa regulatory subunit isoform X2 [K04354]
  p53 (6598804): uncharacterized protein LOC6598804 isoform X1 [K10149]
  egr (6592565): protein eiger isoform X1 [K16678]
  wgn (6601737): tumor necrosis factor receptor superfamily member wengen [K16679]
  bsk (6589301): stress-activated protein kinase JNK isoform X1 [K04440; EC 2.7.11.24]
  ed (6589277): Down syndrome cell adhesion molecule-like protein Dscam2 isoform X1 [K16680]
  fred (6588931): uncharacterized protein LOC6588931 [K16680]
  6599243: actin-5C [K05692]
  6592910: actin-5C [K05692]
  crb (6591660): protein crumbs isoform X1 [K16681]
  baz (6598442): partitioning defective 3 homolog isoform X1 [K04237]
  par-6 (6602613): partitioning defective protein 6 [K06093]
  sdt (6598168): uncharacterized protein LOC6598168 isoform X1 [K06091]
  113566020: patj homolog isoform X1 [K06095]
  6595884: patj homolog isoform X1 [K06095]
  jub (6599134): LIM domain-containing protein jub isoform X2 [K16682]
  scrib (6587460): protein lap4 [K16175]
  dlg1 (6599195): disks large 1 tumor suppressor protein isoform X1 [K12076]
  Dlg5 (6589860): disks large homolog 5 [K24050]
  ex (6589869): protein expanded [K16683]
  Mer (6600736): moesin/ezrin/radixin homolog 2 [K16684]
  kibra (6588257): protein kibra [K16685]
  hpo (6590450): serine/threonine-protein kinase hippo [K04412]
  sav (6598801): scaffold protein salvador [K16686]
  wts (6595175): serine/threonine-protein kinase Warts [K08791; EC 2.7.11.1]
  mats (6587344): MOB kinase activator-like 1 [K06685]
  yki (6590160): transcriptional coactivator yorkie isoform X2 [K16687]
  14-3-3zeta (6593012): 14-3-3 protein zeta isoform X1 [K16197]
  14-3-3epsilon (6591412): 14-3-3 protein epsilon isoform X1 [K06630]
  6596969: 14-3-3 protein epsilon isoform X2 [K06630]
  Mad (6596307): protein mothers against dpp isoform X2 [K04676]
  scalloped (6603405): protein scalloped isoform X1 [K09448]
  tsh (6593941): protein teashirt [K09236]
  dia (6589482): protein diaphanous isoform X2 [K16688]
  6603382: G1/S-specific cyclin-E [K06626]
  Myc (6597223): myc protein [K04377]
  dally (6602508): division abnormally delayed protein [K02306]
  wg (6589316): protein wingless [K03209]
  6601759: uncharacterized protein LOC6601759 [K16689]
  6601785: uncharacterized protein LOC6601785 [K16689]
  6601760: uncharacterized protein LOC6601760 [K16689]
  vn (6602937): protein vein isoform X3 [K16690]
  6596096: protein spitz [K16691]
